Bacterial secretion system - Corynebacterium flavescens
KEGG pathway cfc03070
Organism: Corynebacterium flavescens (Prokaryotes > Bacteria > Actinomycetota > Corynebacterium)
Projected from a reference pathway through KEGG orthologs, so not all of it need apply to this organism.
Class: Environmental Information Processing > Membrane transport

Genes:
* CFLV_06950: preprotein translocase subunit SecF [K03074]
* CFLV_01985: preprotein translocase subunit SecE [K03073]
* CFLV_06635: preprotein translocase subunit SecG [K03075]
* CFLV_02335: preprotein translocase subunit SecY [K03076]
* CFLV_12085: preprotein translocase [K03217]
* CFLV_12870: preprotein translocase subunit YidC [K03217]
* secA (CFLV_06160): preprotein translocase subunit SecA [K03070; EC 7.4.2.8]
* CFLV_03475: preprotein translocase subunit SecA [K03070; EC 7.4.2.8]
* CFLV_07890: cell division protein FtsY [K03110]
* CFLV_07840: signal recognition particle [K03106; EC 3.6.5.4]
* CFLV_06325: prohead protease [K03116]
* CFLV_04880: hypothetical protein [K03117]
* CFLV_06320: preprotein translocase subunit TatC [K03118]
